MapMan bin: Cytoskeleton organisation > microtubular network > Kinesin microtubule-based motor protein activities > motor protein (Kinesin-7)
Species: Brassica oleracea
Database: MapMan bin assignment (PLAZA 5.0)
Identifier: 20.1.3.6
Parent bin: Cytoskeleton organisation > microtubular network > Kinesin microtubule-based motor protein activities

Genes assigned to this bin (20):
- BolC7t46748H
- BolC1t00025H
- BolC3t20011H
- BolC5t30773H
- BolC2t06245H
- BolC3t16603H
- BolC4t26653H
- BolC8t51728H
- BolC2t10354H
- BolC7t45136H
- BolC8t51721H
- BolC7t46760H
- BolC8t50259H
- BolC4t24193H
- BolC1t01867H
- BolSC21t60223H
- BolC7t43075H
- BolC5t34245H
- BolC5t30361H
- BolC9t55171H
